EMBL GEMs Thermoanaerobacterium thermosaccharolyticum DSM 571: Pentose phosphate pathway
Organism: Thermoanaerobacterium thermosaccharolyticum DSM 571
12 reactions and 16 genes.
The model file names no subsystems; reactions are grouped by the subsystem or pathway that their identifiers have in BiGG, VMH, KEGG or MetaCyc, so a group may be only a fragment of its pathway.

- 2-Dehydro-3-deoxy-D-gluconate 6-phosphate -> Glyceraldehyde 3-phosphate + Pyruvate in the cytosol. 2-dehydro-3-deoxy-phosphogluconate aldolase (EC 4.1.2.55), encoded by TTHE_RS12260 [WP_013298882_1] or TTHE_RS12340 [WP_013298896_1].
- Glyceraldehyde 3-phosphate + Sedoheptulose 7-phosphate <-> D-Erythrose 4-phosphate + D-Fructose 6-phosphate in the cytosol. Transaldolase (EC 2.2.1.2), encoded by TTHE_RS09435 [WP_013298357_1] or fsa [WP_013298953_1].
- Sedoheptulose 1,7-bisphosphate <-> Dihydroxyacetone phosphate + D-Erythrose 4-phosphate in the cytosol. Sedoheptulose 1,7-bisphosphate D-glyceraldehyde-3-phosphate-lyase (EC 4.1.2.13), encoded by TTHE_RS08560 [WP_013298192_1] or TTHE_RS12620 [WP_013298954_1].
- D-Erythrose 4-phosphate + D-Xylulose 5-phosphate <-> D-Fructose 6-phosphate + Glyceraldehyde 3-phosphate in the cytosol. Transketolase (EC 2.2.1.1), encoded by tkt [WP_013297725_1] or (TTHE_RS09455 [WP_013298361_1] and TTHE_RS09460 [WP_013298362_1]).
- Alpha-D-Ribose 5-phosphate + D-Xylulose 5-phosphate <-> Glyceraldehyde 3-phosphate + Sedoheptulose 7-phosphate in the cytosol. Transketolase (EC 2.2.1.1), encoded by tkt [WP_013297725_1] or (TTHE_RS09455 [WP_013298361_1] and TTHE_RS09460 [WP_013298362_1]).
- ATP + Sedoheptulose 7-phosphate -> ADP + H+ + Sedoheptulose 1,7-bisphosphate in the cytosol. Phosphofructokinase (s7p) (EC 2.7.1.11), encoded by pfkA [WP_013297299_1].
- D-Glucose 6-phosphate + NADP+ <-> 6-phospho-D-glucono-1,5-lactone + H+ + NADPH in the cytosol. Glucose 6-phosphate dehydrogenase (EC 1.1.1.49), encoded by WP_041587454.1.
- D-Glucose 6-phosphate <-> Beta D glucose 6 phosphate in the cytosol. Glucose 6 phosphate isomerase (EC 5.3.1.9), encoded by TTHE_RS04180 [WP_013297353_1].
- NADP+ + Beta D glucose 6 phosphate -> 6-phospho-D-glucono-1,5-lactone + H+ + NADPH in the cytosol. Beta-D-Glucose-6-phosphate NADP+ 1-oxoreductase (EC 1.1.1.49), encoded by WP_041587454.1.
- 6-Phospho-D-gluconate + NADP+ -> CO2 + NADPH + D-Ribulose 5-phosphate in the cytosol. Phosphogluconate dehydrogenase (EC 1.1.1.44), encoded by gndA [WP_013298810_1] or gnd [WP_013298881_1].
- D-Ribulose 5-phosphate <-> D-Xylulose 5-phosphate in the cytosol. Ribulose 5-phosphate 3-epimerase (EC 5.1.3.1), encoded by rpe [WP_013297995_1].
- Alpha-D-Ribose 5-phosphate <-> D-Ribulose 5-phosphate in the cytosol. Ribose-5-phosphate isomerase (EC 5.3.1.6), encoded by rpiB [WP_013298943_1].

Genes: TTHE_RS12260, TTHE_RS12340, TTHE_RS08560, TTHE_RS12620, WP_041587454.1, TTHE_RS04180, gndA, gnd, pfkA, rpe, rpiB, TTHE_RS09435, fsa, tkt, TTHE_RS09455, TTHE_RS09460